Pathway: Sulfur metabolism - Alcanivorax borkumensis
KEGG pathway abo00920
Organism: Alcanivorax borkumensis (Prokaryotes > Bacteria > other Gammaproteobacteria > Alcanivorax)
Genes are placed on KEGG's reference pathway by orthology. The organism may not use every step.
Class: Metabolism > Energy metabolism

Assimilatory sulfate reduction, sulfate => H2S (module M00176, complete in this genome)
1. Sulfate <=> Adenylyl sulfate. ATP + Sulfate <=> Diphosphate + Adenylyl sulfate (R00529, EC 2.7.7.4). Catalysed by sulfate adenylyltransferase: sopT (ABO_0730).
2. Adenylyl sulfate => 3'-Phosphoadenylyl sulfate. ATP + Adenylyl sulfate <=> ADP + 3'-Phosphoadenylyl sulfate (R00509, EC 2.7.1.25). Catalysed by adenylylsulfate kinase: cysC (ABO_0930).
3. 3'-Phosphoadenylyl sulfate => Sulfite. Thioredoxin + 3'-Phosphoadenylyl sulfate <=> Thioredoxin disulfide + Sulfite + Adenosine 3',5'-bisphosphate (R02021, EC 1.8.4.8). Catalysed by phosphoadenosine phosphosulfate reductase: cysH (ABO_1686).
4. Sulfite <=> Hydrogen sulfide. Hydrogen sulfide + 3 NADP+ + 3 H2O <=> Sulfite + 3 NADPH + 3 H+ (R00858, EC 1.8.1.2). Catalysed by sulfite reductase (NADPH) flavoprotein alpha-component: cysJ (ABO_2124); sulfite reductase (NADPH) hemoprotein beta-component: cysI (ABO_1188), cysI-1 (ABO_2125).

Cysteine biosynthesis, serine => cysteine (module M00021, complete in this genome)
1. L-Serine => O-Acetyl-L-serine. L-Serine + Acetyl-CoA <=> O-Acetyl-L-serine + CoA (R00586, EC 2.3.1.30). Catalysed by serine O-acetyltransferase: cysE (ABO_0514).
2. O-Acetyl-L-serine + Hydrogen sulfide => L-Cysteine. O-Acetyl-L-serine + Hydrogen sulfide <=> L-Cysteine + Acetate (R00897, EC 2.5.1.47). Catalysed by cysteine synthase: cysK (ABO_1023).

Further reactions
- 3-(Methylthio)propanoyl-CoA => 3-(Methylthio)acryloyl-CoA. 3-(Methylthio)propanoyl-CoA + Acceptor <=> 3-(Methylthio)acryloyl-CoA + Reduced acceptor (R11130, EC 1.3.99.41). Catalysed by 3-(methylsulfanyl)propanoyl-CoA dehydrogenase: fadE (ABO_2098), ABO_2102, ABO_2739.
- 3'-Phosphoadenylyl sulfate => Adenylyl sulfate. 3'-Phosphoadenylyl sulfate + H2O <=> Adenylyl sulfate + Orthophosphate (R00508, EC 3.1.3.7). Catalysed by 3'(2'), 5'-bisphosphate nucleotidase: cysQ (ABO_0280).
- O-Succinyl-L-homoserine + Hydrogen sulfide => Succinate + L-Homocysteine. O-Succinyl-L-homoserine + Hydrogen sulfide <=> L-Homocysteine + Succinate (R01288, EC 2.5.1.-). Catalysed by O-succinylhomoserine sulfhydrylase: metZ (ABO_1454).
- Hydrogen sulfide => Polysulfide. n Hydrogen sulfide + n Quinone <=> Polysulfide + n Hydroquinone (R10152, EC 1.8.5.4). Catalysed by sulfide:quinone oxidoreductase: ABO_1942.
- Thiosulfate => Sulfite. Thiosulfate + Cyanide ion <=> Sulfite + Thiocyanate (R01931, EC 2.8.1.1). Catalysed by thiosulfate/3-mercaptopyruvate sulfurtransferase: glpE (ABO_2212); thiosulfate sulfurtransferase: ABO_1921.
- L-Homoserine => O-Succinyl-L-homoserine. Succinyl-CoA + L-Homoserine <=> CoA + O-Succinyl-L-homoserine (R01777, EC 2.3.1.46). Catalysed by homoserine O-acetyltransferase/O-succinyltransferase: metX (ABO_2576).

Modules complete in this genome
- Cysteine biosynthesis, serine => cysteine (M00021)
- Assimilatory sulfate reduction, sulfate => H2S (M00176)
